MapMan bin: Vesicle trafficking > target membrane tethering > Exocyst complex > SEC15 component
Species: Arabidopsis thaliana
Database: MapMan bin assignment (Mercator4 X4, Ensembl Plants 39)
Identifier: 22.7.3.7
Parent bin: Vesicle trafficking > target membrane tethering > Exocyst complex

Genes assigned to this bin (1):
- SEC15B (exocyst complex component sec15B)
